Fatty acid biosynthesis in Baekduia soli

Class: Lipid metabolism. Proteins placed by automatic annotation (unreviewed entries).

Member: beta-ketoacyl-[acyl-carrier-protein] synthase III (EC 2.3.1.180). Genes: fabH (FSW04_06080, A0A5B8U2L1)
  malonyl-[ACP] + acetyl-CoA + H(+) = 3-oxobutanoyl-[ACP] + CO2 + CoA [RHEA:12080]
Member: beta-ketoacyl-[acyl-carrier-protein] synthase I (EC 2.3.1.41); beta-ketoacyl-[acyl-carrier-protein] synthase II (EC 2.3.1.179). Genes: FSW04_06065 (A0A5B8U2E8), fabF (FSW04_14765, A0A5B8U6W2)
  a fatty acyl-[ACP] + malonyl-[ACP] + H(+) = a 3-oxoacyl-[ACP] + holo-[ACP] + CO2 [RHEA:22836]
  (9Z)-hexadecenoyl-[ACP] + malonyl-[ACP] + H(+) = 3-oxo-(11Z)-octadecenoyl-[ACP] + holo-[ACP] + CO2 [RHEA:55040]
Other members. Genes: acpP (FSW04_14535, A0A5B8U6A4)
